FMN biosynthesis in Alkalicoccobacillus porphyridii

Class: Cofactor biosynthesis. Proteins placed by automatic annotation (unreviewed entries).

Sub-pathway: FMN from riboflavin (ATP route)
Step 1 of 1: riboflavin kinase (EC 2.7.1.26); FAD synthase (EC 2.7.7.2). Genes: ribF (FN960_11650, A0A553ZYD1)
  riboflavin + ATP = FMN + ADP + H(+) [RHEA:14357]
  FMN + ATP + H(+) = FAD + diphosphate [RHEA:17237]
